Pathway: Tryptophan metabolism - Salmonella sp. SSDFZ69
KEGG pathway salz00380
Organism: Salmonella sp. SSDFZ69 (Prokaryotes > Bacteria > Enterobacteria > Salmonella)
Projected from a reference pathway through KEGG orthologs, so not all of it need apply to this organism.
Class: Metabolism > Amino acid metabolism

Reactions:
- 3-Hydroxyanthranilate => Cinnavalininate. 2 3-Hydroxyanthranilate + 4 Oxygen <=> Cinnavalininate + 2 Superoxide + 2 Hydrogen peroxide + 2 H+ (R02670, EC 1.11.1.21, 1.11.1.6). Catalysed by catalase: EOS98_12875; catalase-peroxidase: katG (EOS98_21775).
- Indolepyruvate => Indole-3-acetaldehyde. Indolepyruvate <=> Indole-3-acetaldehyde + CO2 (R01974, EC 4.1.1.74). Catalysed by indolepyruvate decarboxylase: EOS98_06945.
- 2-Oxoadipate => Glutaryl-CoA. 2-Oxoadipate + CoA + NAD+ <=> Glutaryl-CoA + CO2 + NADH + H+ (R01933, EC 1.2.1.-). Catalysed by dihydrolipoyl dehydrogenase: lpdA (EOS98_18445); 2-oxoglutarate dehydrogenase E2 component (dihydrolipoamide succinyltransferase): odhB (EOS98_15495).
- Crotonoyl-CoA => (S)-3-Hydroxybutanoyl-CoA. (S)-3-Hydroxybutanoyl-CoA <=> Crotonoyl-CoA + H2O (R03026, EC 4.2.1.17). Catalysed by 3-hydroxyacyl-CoA dehydrogenase / enoyl-CoA hydratase / 3-hydroxybutyryl-CoA epimerase: fadJ (EOS98_07070); 3-hydroxyacyl-CoA dehydrogenase / enoyl-CoA hydratase / 3-hydroxybutyryl-CoA epimerase / enoyl-CoA isomerase: fadB (EOS98_22415).
- (S)-3-Hydroxybutanoyl-CoA => Acetoacetyl-CoA. (S)-3-Hydroxybutanoyl-CoA + NAD+ <=> Acetoacetyl-CoA + NADH + H+ (R01975, EC 1.1.1.35). Catalysed by 3-hydroxyacyl-CoA dehydrogenase / enoyl-CoA hydratase / 3-hydroxybutyryl-CoA epimerase: fadJ; 3-hydroxyacyl-CoA dehydrogenase / enoyl-CoA hydratase / 3-hydroxybutyryl-CoA epimerase / enoyl-CoA isomerase: fadB.
- Acetoacetyl-CoA => Acetyl-CoA. 2 Acetyl-CoA <=> CoA + Acetoacetyl-CoA (R00238, EC 2.3.1.9). Catalysed by acetyl-CoA C-acetyltransferase: EOS98_04315.
